A KEGG organism pathway
Organism: Rhizobium anhuiense bv. trifolii (Prokaryotes > Bacteria > Alphaproteobacteria > Rhizobium)
Genes are placed on KEGG's reference pathway by orthology. The organism may not use every step.

## Reaction sequence 1
1. Propanoyl-CoA => (S)-Methylmalonyl-CoA. ATP + Propanoyl-CoA + HCO3- <=> ADP + Orthophosphate + (S)-Methylmalonyl-CoA (R01859, EC 6.4.1.3). Catalysed by propionyl-CoA carboxylase alpha subunit: NE851_21695; propionyl-CoA carboxylase beta subunit: NE851_21725.
2. (S)-Methylmalonyl-CoA <=> (R)-Methylmalonyl-CoA. (R)-Methylmalonyl-CoA <=> (S)-Methylmalonyl-CoA (R02765, EC 5.1.99.1). Catalysed by methylmalonyl-CoA/ethylmalonyl-CoA epimerase: mce (NE851_18370).
3. (R)-Methylmalonyl-CoA <=> Succinyl-CoA (R00833, EC 5.4.99.2). Catalysed by methylmalonyl-CoA mutase: scpA (NE851_04135).

## Reaction sequence 2 (genes listed for only part of it)
1. L-Leucine <=> 4-Methyl-2-oxopentanoate. L-Leucine + 2-Oxoglutarate <=> 4-Methyl-2-oxopentanoate + L-Glutamate (R01090, EC 2.6.1.42). Catalysed by branched-chain amino acid aminotransferase: NE851_16200, NE851_25425.
2. 4-Methyl-2-oxopentanoate + Enzyme N6-(lipoyl)lysine => [Dihydrolipoyllysine-residue (2-methylpropanoyl)transferase] S-(3-methylbutanoyl)dihydrolipoyllysine. 4-Methyl-2-oxopentanoate + Thiamin diphosphate <=> 3-Methyl-1-hydroxybutyl-ThPP + CO2 (R07601, EC 1.2.4.4). Catalysed by 2-oxoisovalerate dehydrogenase E1 component subunit alpha: NE851_00500; 2-oxoisovalerate dehydrogenase E1 component subunit beta: NE851_00505. Then: 3-Methyl-1-hydroxybutyl-ThPP + Enzyme N6-(lipoyl)lysine <=> [Dihydrolipoyllysine-residue (2-methylpropanoyl)transferase] S-(3-methylbutanoyl)dihydrolipoyllysine + Thiamin diphosphate (R07602, EC 1.2.4.4). Catalysed by 2-oxoisovalerate dehydrogenase E1 component subunit alpha: NE851_00500; 2-oxoisovalerate dehydrogenase E1 component subunit beta: NE851_00505.
3. [Dihydrolipoyllysine-residue (2-methylpropanoyl)transferase] S-(3-methylbutanoyl)dihydrolipoyllysine => 3-Methylbutanoyl-CoA + Enzyme N6-(dihydrolipoyl)lysine. 3-Methylbutanoyl-CoA + Enzyme N6-(dihydrolipoyl)lysine <=> CoA + [Dihydrolipoyllysine-residue (2-methylpropanoyl)transferase] S-(3-methylbutanoyl)dihydrolipoyllysine (R04097, EC 2.3.1.168). Catalysed by 2-oxoisovalerate dehydrogenase E2 component (dihydrolipoyl transacylase): NE851_00510.
4. Enzyme N6-(dihydrolipoyl)lysine => Enzyme N6-(lipoyl)lysine. Enzyme N6-(dihydrolipoyl)lysine + NAD+ <=> Enzyme N6-(lipoyl)lysine + NADH + H+ (R07618, EC 1.8.1.4). Catalysed by dihydrolipoyl dehydrogenase: lpdA (NE851_00515), lpdA (NE851_20190), lpdA (NE851_31445).
5. From the product of step 3: 3-Methylbutanoyl-CoA => 3-Methylcrotonyl-CoA. 3-Methylbutanoyl-CoA + FAD <=> 3-Methylcrotonyl-CoA + FADH2 (R04095, EC 1.3.8.4, 1.3.8.7). Catalysed by acyl-CoA dehydrogenase: NE851_06400, NE851_09035; isovaleryl-CoA dehydrogenase: NE851_00465.
6. 3-Methylcrotonyl-CoA => 3-Methylglutaconyl-CoA. ATP + 3-Methylcrotonyl-CoA + HCO3- <=> ADP + Orthophosphate + 3-Methylglutaconyl-CoA (R04138, EC 6.4.1.4). Catalysed by 3-methylcrotonyl-CoA carboxylase alpha subunit: NE851_00455; 3-methylcrotonyl-CoA carboxylase beta subunit: NE851_00460.
7. 3-Methylglutaconyl-CoA <=> (S)-3-Hydroxy-3-methylglutaryl-CoA. Reaction R02085. No gene is listed for this step.
8. (S)-3-Hydroxy-3-methylglutaryl-CoA => Acetoacetate. Reaction R01360. No gene is listed for this step.

## Further reactions
3-Methyl-2-oxobutanoic acid + Thiamin diphosphate => 2-Methyl-1-hydroxypropyl-ThPP. 3-Methyl-2-oxobutanoic acid + Thiamin diphosphate <=> 2-Methyl-1-hydroxypropyl-ThPP + CO2 (R07599, EC 1.2.4.4). Catalysed by 2-oxoisovalerate dehydrogenase E1 component subunit alpha: NE851_00500; 2-oxoisovalerate dehydrogenase E1 component subunit beta: NE851_00505.
2-Methyl-1-hydroxypropyl-ThPP + Enzyme N6-(lipoyl)lysine <=> [Dihydrolipoyllysine-residue (2-methylpropanoyl)transferase] S-(2-methylpropanoyl)dihydrolipoyllysine + Thiamin diphosphate (R07600, EC 1.2.4.4). Catalysed by 2-oxoisovalerate dehydrogenase E1 component subunit alpha: NE851_00500; 2-oxoisovalerate dehydrogenase E1 component subunit beta: NE851_00505.
(S)-3-Methyl-2-oxopentanoic acid + Thiamin diphosphate => 2-Methyl-1-hydroxybutyl-ThPP. (S)-3-Methyl-2-oxopentanoic acid + Thiamin diphosphate <=> 2-Methyl-1-hydroxybutyl-ThPP + CO2 (R07603, EC 1.2.4.4). Catalysed by 2-oxoisovalerate dehydrogenase E1 component subunit alpha: NE851_00500; 2-oxoisovalerate dehydrogenase E1 component subunit beta: NE851_00505.
Enzyme N6-(lipoyl)lysine + 2-Methyl-1-hydroxybutyl-ThPP => [Dihydrolipoyllysine-residue (2-methylpropanoyl)transferase] S-(2-methylbutanoyl)dihydrolipoyllysine + Thiamin diphosphate. 2-Methyl-1-hydroxybutyl-ThPP + Enzyme N6-(lipoyl)lysine <=> [Dihydrolipoyllysine-residue (2-methylpropanoyl)transferase] S-(2-methylbutanoyl)dihydrolipoyllysine + Thiamin diphosphate (R07604, EC 1.2.4.4). Catalysed by 2-oxoisovalerate dehydrogenase E1 component subunit alpha: NE851_00500; 2-oxoisovalerate dehydrogenase E1 component subunit beta: NE851_00505.
[Dihydrolipoyllysine-residue (2-methylpropanoyl)transferase] S-(2-methylbutanoyl)dihydrolipoyllysine => (S)-2-Methylbutanoyl-CoA + Enzyme N6-(dihydrolipoyl)lysine. (S)-2-Methylbutanoyl-CoA + Enzyme N6-(dihydrolipoyl)lysine <=> CoA + [Dihydrolipoyllysine-residue (2-methylpropanoyl)transferase] S-(2-methylbutanoyl)dihydrolipoyllysine (R03174, EC 2.3.1.168). Catalysed by 2-oxoisovalerate dehydrogenase E2 component (dihydrolipoyl transacylase): NE851_00510.
(S)-2-Methylbutanoyl-CoA => 2-Methylbut-2-enoyl-CoA. (S)-2-Methylbutanoyl-CoA + Acceptor <=> 2-Methylbut-2-enoyl-CoA + Reduced acceptor (R03172, EC 1.3.8.1, 1.3.8.7). Catalysed by butyryl-CoA dehydrogenase: NE851_00495; acyl-CoA dehydrogenase: NE851_06400, NE851_09035.
2-Methylbut-2-enoyl-CoA => (2S,3S)-3-Hydroxy-2-methylbutanoyl-CoA. (2S,3S)-3-Hydroxy-2-methylbutanoyl-CoA <=> 2-Methylbut-2-enoyl-CoA + H2O (R04204, EC 4.2.1.17). Catalysed by enoyl-CoA hydratase: NE851_11825; 3-hydroxyacyl-CoA dehydrogenase / enoyl-CoA hydratase / 3-hydroxybutyryl-CoA epimerase: NE851_12950.
(2S,3S)-3-Hydroxy-2-methylbutanoyl-CoA <=> 2-Methylacetoacetyl-CoA. (2S,3S)-3-Hydroxy-2-methylbutanoyl-CoA + NAD+ <=> 2-Methylacetoacetyl-CoA + NADH + H+ (R04203, EC 1.1.1.35). Catalysed by 3-hydroxyacyl-CoA dehydrogenase / enoyl-CoA hydratase / 3-hydroxybutyryl-CoA epimerase: NE851_12950.
Acetyl-CoA <=> Acetoacetyl-CoA. 2 Acetyl-CoA <=> CoA + Acetoacetyl-CoA (R00238, EC 2.3.1.9). Catalysed by acetyl-CoA C-acetyltransferase: NE851_00490, NE851_09170, NE851_12945, NE851_32780.
[Dihydrolipoyllysine-residue (2-methylpropanoyl)transferase] S-(2-methylpropanoyl)dihydrolipoyllysine => 2-Methylpropanoyl-CoA + Enzyme N6-(dihydrolipoyl)lysine. 2-Methylpropanoyl-CoA + Enzyme N6-(dihydrolipoyl)lysine <=> CoA + [Dihydrolipoyllysine-residue (2-methylpropanoyl)transferase] S-(2-methylpropanoyl)dihydrolipoyllysine (R02662, EC 2.3.1.168). Catalysed by 2-oxoisovalerate dehydrogenase E2 component (dihydrolipoyl transacylase): NE851_00510.
2-Methylpropanoyl-CoA => 2-Methylprop-2-enoyl-CoA. 2-Methylpropanoyl-CoA + Acceptor <=> 2-Methylprop-2-enoyl-CoA + Reduced acceptor (R02661, EC 1.3.8.1, 1.3.8.7). Catalysed by butyryl-CoA dehydrogenase: NE851_00495; acyl-CoA dehydrogenase: NE851_06400, NE851_09035.
2-Methylprop-2-enoyl-CoA => (S)-3-Hydroxyisobutyryl-CoA. 2-Methylprop-2-enoyl-CoA + H2O <=> (S)-3-Hydroxyisobutyryl-CoA (R04224, EC 4.2.1.17). Catalysed by enoyl-CoA hydratase: NE851_11825; 3-hydroxyacyl-CoA dehydrogenase / enoyl-CoA hydratase / 3-hydroxybutyryl-CoA epimerase: NE851_12950.
(S)-3-Hydroxyisobutyrate <=> (S)-Methylmalonate semialdehyde. (S)-3-Hydroxyisobutyrate + NAD+ <=> (S)-Methylmalonate semialdehyde + NADH + H+ (R05066, EC 1.1.1.31). Catalysed by 3-hydroxyisobutyrate dehydrogenase: mmsB (NE851_03690).
(S)-Methylmalonate semialdehyde => Methylmalonate. (S)-Methylmalonate semialdehyde + NAD+ + H2O <=> Methylmalonate + NADH + H+ (R03869, EC 1.2.1.3). Catalysed by aldehyde dehydrogenase (NAD+): NE851_02025, NE851_07990, NE851_22615, NE851_34235.
Methylmalonate => (R)-Methylmalonyl-CoA. Methylmalonate + CoA + ATP <=> (R)-Methylmalonyl-CoA + AMP + Diphosphate (R03383, EC 6.2.1.-). Catalysed by malonyl-CoA/methylmalonyl-CoA synthetase: NE851_14840.
3-Methylcrotonyl-CoA <=> 3-Hydroxyisovaleryl-CoA. 3-Hydroxyisovaleryl-CoA <=> 3-Methylcrotonyl-CoA + H2O (R04137, EC 4.2.1.17). Catalysed by enoyl-CoA hydratase: NE851_11825; 3-hydroxyacyl-CoA dehydrogenase / enoyl-CoA hydratase / 3-hydroxybutyryl-CoA epimerase: NE851_12950.
Acetoacetate => Acetoacetyl-CoA. ATP + Acetoacetate + CoA <=> AMP + Diphosphate + Acetoacetyl-CoA (R01357, EC 6.2.1.16). Catalysed by acetoacetyl-CoA synthetase: NE851_13855.
L-Valine <=> 3-Methyl-2-oxobutanoic acid. L-Valine + 2-Oxoglutarate <=> 3-Methyl-2-oxobutanoic acid + L-Glutamate (R01214, EC 2.6.1.42). Catalysed by branched-chain amino acid aminotransferase: NE851_16200, NE851_25425.
2-Methyl-3-oxopropanoate => Propanoyl-CoA. 2-Methyl-3-oxopropanoate + CoA + NAD+ <=> Propanoyl-CoA + CO2 + NADH + H+ (R00922, EC 1.2.1.27). Catalysed by malonate-semialdehyde dehydrogenase (acetylating) / methylmalonate-semialdehyde dehydrogenase: NE851_13905.
L-Isoleucine <=> (S)-3-Methyl-2-oxopentanoic acid. L-Isoleucine + 2-Oxoglutarate <=> (S)-3-Methyl-2-oxopentanoic acid + L-Glutamate (R02199, EC 2.6.1.42). Catalysed by branched-chain amino acid aminotransferase: NE851_16200, NE851_25425.
L-3-Aminoisobutanoate <=> (S)-Methylmalonate semialdehyde. L-Alanine + (S)-Methylmalonate semialdehyde <=> Pyruvate + L-3-Aminoisobutanoate (R04187, EC 2.6.1.18). Catalysed by beta-alanine--pyruvate transaminase: NE851_27160, NE851_33495.

This pathway is Valine, leucine and isoleucine degradation - Rhizobium anhuiense bv. trifolii.
KEGG pathway raw00280
Class: Metabolism > Amino acid metabolism

## Modules complete in this genome
Propanoyl-CoA metabolism, propanoyl-CoA => succinyl-CoA (M00741)
